Tetrahydrofolate interconversion in Marinimicrobium koreense

Class: One-carbon metabolism. Proteins placed by automatic annotation (unreviewed entries).

Member: glycine hydroxymethyltransferase (EC 2.1.2.1). Genes: glyA (EDC38_2717, A0A3N1NVH3)
  (6R)-5,10-methylene-5,6,7,8-tetrahydrofolate + glycine + H2O = (6S)-5,6,7,8-tetrahydrofolate + L-serine [RHEA:15481]
Member: methylenetetrahydrofolate reductase (NADH) (EC 1.5.1.54); methylenetetrahydrofolate reductase [NAD(P)H] (EC 1.5.1.20). Genes: EDC38_2138 (A0A3N1NP51)
  (6S)-5-methyl-5,6,7,8-tetrahydrofolate + NAD(+) = (6R)-5,10-methylene-5,6,7,8-tetrahydrofolate + NADH + H(+) [RHEA:19821]
Member: methenyltetrahydrofolate cyclohydrolase (EC 3.5.4.9); methylenetetrahydrofolate dehydrogenase (NADP(+)) (EC 1.5.1.5). Genes: folD (EDC38_0993, A0A3N1NX37)
  (6R)-5,10-methenyltetrahydrofolate + H2O = (6R)-10-formyltetrahydrofolate + H(+) [RHEA:23700]
  (6R)-5,10-methylene-5,6,7,8-tetrahydrofolate + NADP(+) = (6R)-5,10-methenyltetrahydrofolate + NADPH [RHEA:22812]
